Protein glycosylation in Eptatretus burgeri

Class: Protein modification. Proteins placed by automatic annotation (unreviewed entries).

Member: alpha-1,3-mannosyl-glycoprotein 2-beta-N-acetylglucosaminyltransferase (EC 2.4.1.101). Genes: ENSEBUG00000000595.1 (A0A8C4NB92)
  N(4)-(alpha-D-Man-(1->3)-[alpha-D-Man-(1->3)-[alpha-D-Man-(1->6)]-alpha-D-Man-(1->6)]-beta-D-Man-(1->4)-beta-D-GlcNAc-(1->4)-beta-D-GlcNAc)-L-asparaginyl-[protein] (N-glucan mannose isomer 5A1,2) + UDP-N-acetyl-alpha-D-glucosamine = N(4)-{beta-D-GlcNAc-(1->2)-alpha-D-Man-(1->3)-[alpha-D-Man-(1->3)-[alpha-D-Man-(1->6)]-alpha-D-Man-(1->6)]-beta-D-Man-(1->4)-beta-D-GlcNAc-(1->4)-beta-D-GlcNAc}-L-asparaginyl-[protein] + UDP + H(+) [RHEA:11456]
Member: glycoprotein 6-alpha-L-fucosyltransferase (EC 2.4.1.68). Genes: ENSEBUG00000008569.1 (A0A8C4QCX5)
  N(4)-{beta-D-GlcNAc-(1->2)-alpha-D-Man-(1->3)-[beta-D-GlcNAc-(1->2)-alpha-D-Man-(1->6)]-beta-D-Man-(1->4)-beta-D-GlcNAc-(1->4)-beta-D-GlcNAc}-L-asparaginyl-[protein] + GDP-beta-L-fucose = an N(4)-{beta-D-GlcNAc-(1->2)-alpha-D-Man-(1->3)-[beta-D-GlcNAc-(1->2)-alpha-D-Man-(1->6)]-beta-D-Man-(1->4)-beta-D-GlcNAc-(1->4)-[alpha-L-Fuc-(1->6)]-beta-D-GlcNAc}-L-asparaginyl-[protein] + GDP + H(+) [RHEA:12985]
Member: UDP-N-acetylglucosamine--dolichyl-phosphate N-acetylglucosaminephosphotransferase (EC 2.7.8.15). Genes: ENSEBUG00000000979.1 (A0A8C4PWL6)
  a di-trans,poly-cis-dolichyl phosphate + UDP-N-acetyl-alpha-D-glucosamine = an N-acetyl-alpha-D-glucosaminyl-diphospho-di-trans,poly-cis-dolichol + UMP [RHEA:13289]
Member: dolichyldiphosphatase (EC 3.6.1.43). Genes: ENSEBUG00000013471.1 (A0A8C4QWY7)
  a di-trans,poly-cis-dolichyl diphosphate + H2O = a di-trans,poly-cis-dolichyl phosphate + phosphate + H(+) [RHEA:14385]
Member: xylosylprotein 4-beta-galactosyltransferase (EC 2.4.1.133). Genes: ENSEBUG00000011353.1 (A0A8C4WXK1)
  3-O-(beta-D-xylosyl)-L-seryl-[protein] + UDP-alpha-D-galactose = 3-O-(beta-D-galactosyl-(1->4)-beta-D-xylosyl)-L-seryl-[protein] + UDP + H(+) [RHEA:15297]
Member: N-acetylgalactosaminide beta-1,3-galactosyltransferase (EC 2.4.1.122). Genes: ENSEBUG00000006516.1 (A0A8C4Q528), ENSEBUG00000010616.1 (A0A8C4QKN5)
  an N-acetyl-alpha-D-galactosaminyl derivative + UDP-alpha-D-galactose = a beta-D-galactosyl-(1->3)-N-acetyl-alpha-D-galactosaminyl derivative + UDP + H(+) [RHEA:15621]
Member: alpha-1,6-mannosyl-glycoprotein 6-beta-N-acetylglucosaminyltransferase (EC 2.4.1.155). Genes: ENSEBUG00000013209.1 (A0A8C4QVY5), ENSEBUG00000015658.1 (A0A8C4R7B5)
  N(4)-{beta-D-GlcNAc-(1->2)-[beta-D-GlcNAc-(1->4)]-alpha-D-Man-(1->3)-[beta-D-GlcNAc-(1->2)-alpha-D-Man-(1->6)]-beta-D-Man-(1->4)-beta-D-GlcNAc-(1->4)-beta-D-GlcNAc}-L-asparaginyl-[protein] + UDP-N-acetyl-alpha-D-glucosamine = N(4)-{beta-D-GlcNAc-(1->2)-[beta-D-GlcNAc-(1->4)]-alpha-D-Man-(1->3)-[beta-D-GlcNAc-(1->2)-[beta-D-GlcNAc-(1->6)]-alpha-D-Man-(1->6)]-beta-D-Man-(1->4)-beta-D-GlcNAc-(1->4)-beta-D-GlcNAc}-L-asparaginyl-[protein] + UDP + H(+) [RHEA:16921]
Member: dolichyl-phosphate-mannose--protein mannosyltransferase (EC 2.4.1.109). Genes: ENSEBUG00000003103.1 (A0A8C4NC73)
  a di-trans,poly-cis-dolichyl beta-D-mannosyl phosphate + L-seryl-[protein] = 3-O-(alpha-D-mannosyl)-L-seryl-[protein] + a di-trans,poly-cis-dolichyl phosphate + H(+) [RHEA:17377]
  a di-trans,poly-cis-dolichyl beta-D-mannosyl phosphate + L-threonyl-[protein] = 3-O-(alpha-D-mannosyl)-L-threonyl-[protein] + a di-trans,poly-cis-dolichyl phosphate + H(+) [RHEA:53396]
Member: N-acetyllactosamine synthase (EC 2.4.1.90). Genes: ENSEBUG00000004300.1 (A0A8C4NEH6), ENSEBUG00000008524.1 (A0A8C4QCS4), ENSEBUG00000011017.1 (A0A8C4QMD7)
  N-acetyl-D-glucosamine + UDP-alpha-D-galactose = beta-D-galactosyl-(1->4)-N-acetyl-D-glucosamine + UDP + H(+) [RHEA:17745]
Member: N-acetyllactosamine synthase (EC 2.4.1.90); neolactotriaosylceramide beta-1,4-galactosyltransferase (EC 2.4.1.275); beta-N-acetylglucosaminylglycopeptide beta-1,4-galactosyltransferase (EC 2.4.1.38). Genes: ENSEBUG00000004300.1 (A0A8C4NGH0)
  N-acetyl-D-glucosamine + UDP-alpha-D-galactose = beta-D-galactosyl-(1->4)-N-acetyl-D-glucosamine + UDP + H(+) [RHEA:17745]
  a beta-D-GlcNAc-(1->3)-beta-D-Gal-(1->4)-beta-D-Glc-(1<->1)-Cer(d18:1(4E)) + UDP-alpha-D-galactose = a neolactoside nLc4Cer(d18:1(4E)) + UDP + H(+) [RHEA:31499]
  an N-acetyl-beta-D-glucosaminyl derivative + UDP-alpha-D-galactose = a beta-D-galactosyl-(1->4)-N-acetyl-beta-D-glucosaminyl derivative + UDP + H(+) [RHEA:22932]
  a neolactoside IV(3)-beta-GlcNAc-nLc4Cer + UDP-alpha-D-galactose = a neolactoside nLc6Cer + UDP + H(+) [RHEA:62548]
  a beta-D-glucosylceramide + UDP-alpha-D-galactose = a beta-D-galactosyl-(1->4)-beta-D-glucosyl-(1<->1)-ceramide + UDP + H(+) [RHEA:62552]
Member: dolichyl-phosphate beta-D-mannosyltransferase (EC 2.4.1.83). Genes: ENSEBUG00000012415.1 (A0A8C4WYP6)
  a di-trans,poly-cis-dolichyl phosphate + GDP-alpha-D-mannose = a di-trans,poly-cis-dolichyl beta-D-mannosyl phosphate + GDP [RHEA:21184]
Member: dolichyl-diphosphooligosaccharide--protein glycotransferase (EC 2.4.99.18). Genes: ENSEBUG00000011117.1 (A0A8C4QMJ6), ENSEBUG00000011805.1 (A0A8C4QQA7), ENSEBUG00000012754.1 (A0A8C4QUL7)
  a di-trans,poly-cis-dolichyl diphosphooligosaccharide + L-asparaginyl-[protein] = N(4)-(oligosaccharide-(1->4)-N-acetyl-beta-D-glucosaminyl-(1->4)-N-acetyl-beta-D-glucosaminyl)-L-asparaginyl-[protein] + a di-trans,poly-cis-dolichyl diphosphate + H(+) [RHEA:22980]
Member: galactosylgalactosylxylosylprotein 3-beta-glucuronosyltransferase (EC 2.4.1.135). Genes: ENSEBUG00000001704.1 (A0A8C4NFF4), ENSEBUG00000007407.1 (A0A8C4Q896), ENSEBUG00000014812.1 (A0A8C4R258)
  3-O-(beta-D-galactosyl-(1->3)-beta-D-galactosyl-(1->4)-beta-D-xylosyl)-L-seryl-[protein] + UDP-alpha-D-glucuronate = 3-O-(beta-D-GlcA-(1->3)-beta-D-Gal-(1->3)-beta-D-Gal-(1->4)-beta-D-Xyl)-L-seryl-[protein] + UDP + H(+) [RHEA:24168]
Member: GDP-Man:Man1GlcNAc2-PP-dolichol alpha-1,3-mannosyltransferase (EC 2.4.1.132); GDP-Man:Man2GlcNAc2-PP-dolichol alpha-1,6-mannosyltransferase (EC 2.4.1.257). Genes: ENSEBUG00000016209.1 (A0A8C4RA09)
  a beta-D-Man-(1->4)-beta-D-GlcNAc-(1->4)-alpha-D-GlcNAc-diphospho-di-trans,poly-cis-dolichol + GDP-alpha-D-mannose = an alpha-D-Man-(1->3)-beta-D-Man-(1->4)-beta-D-GlcNAc-(1->4)-alpha-D-GlcNAc-diphospho-di-trans,poly-cis-dolichol + GDP + H(+) [RHEA:29515]
  an alpha-D-Man-(1->3)-beta-D-Man-(1->4)-beta-D-GlcNAc-(1->4)-alpha-D-GlcNAc-diphospho-di-trans,poly-cis-dolichol + GDP-alpha-D-mannose = an alpha-D-Man-(1->3)-[alpha-D-Man-(1->6)]-beta-D-Man-(1->4)-beta-D-GlcNAc-(1->4)-alpha-D-GlcNAc-diphospho-di-trans,poly-cis-dolichol + GDP + H(+) [RHEA:29519]
Member: dolichyl-P-Man:Man5GlcNAc2-PP-dolichol alpha-1,3-mannosyltransferase (EC 2.4.1.258). Genes: ENSEBUG00000012488.1 (A0A8C4QSX8)
  an alpha-D-Man-(1->2)-alpha-D-Man-(1->2)-alpha-D-Man-(1->3)-[alpha-D-Man-(1->6)]-beta-D-Man-(1->4)-beta-D-GlcNAc-(1->4)-alpha-D-GlcNAc-diphospho-di-trans,poly-cis-dolichol + a di-trans,poly-cis-dolichyl beta-D-mannosyl phosphate = an alpha-D-Man-(1->2)-alpha-D-Man-(1->2)-alpha-D-Man-(1->3)-[alpha-D-Man-(1->3)-alpha-D-Man-(1->6)]-beta-D-Man-(1->4)-beta-D-GlcNAc-(1->4)-alpha-D-GlcNAc-diphospho-di-trans,poly-cis-dolichol + a di-trans,poly-cis-dolichyl phosphate + H(+) [RHEA:29527]
Member: dolichyl-P-Man:Man7GlcNAc2-PP-dolichol alpha-1,6-mannosyltransferase (EC 2.4.1.260). Genes: ENSEBUG00000003648.1 (A0A8C4NM96)
  an alpha-D-Man-(1->2)-alpha-D-Man-(1->2)-alpha-D-Man-(1->3)-[alpha-D-Man-(1->2)-alpha-D-Man-(1->3)-alpha-D-Man-(1->6)]-beta-D-Man-(1->4)-beta-D-GlcNAc-(1->4)-alpha-D-GlcNAc-diphospho-di-trans,poly-cis-dolichol + a di-trans,poly-cis-dolichyl beta-D-mannosyl phosphate = an alpha-D-Man-(1->2)-alpha-D-Man-(1->2)-alpha-D-Man-(1->3)-[alpha-D-Man-(1->2)-alpha-D-Man-(1->3)-[alpha-D-Man-(1->6)]-alpha-D-Man-(1->6)]-beta-D-Man-(1->4)-beta-D-GlcNAc-(1->4)-alpha-D-GlcNAc-diphospho-di-trans,poly-cis-dolichol + a di-trans,poly-cis-dolichyl phosphate + H(+) [RHEA:29535]
Member: dolichyl-P-Glc:Man9GlcNAc2-PP-dolichol alpha-1,3-glucosyltransferase (EC 2.4.1.267). Genes: ENSEBUG00000014417.1 (A0A8C4X0C6)
  an alpha-D-Man-(1->2)-alpha-D-Man-(1->2)-alpha-D-Man-(1->3)-[alpha-D-Man-(1->2)-alpha-D-Man-(1->3)-[alpha-D-Man-(1->2)-alpha-D-Man-(1->6)]-alpha-D-Man-(1->6)]-beta-D-Man-(1->4)-beta-D-GlcNAc-(1->4)-alpha-D-GlcNAc-diphospho-di-trans,poly-cis-dolichol + a di-trans,poly-cis-dolichyl beta-D-glucosyl phosphate = an alpha-D-Glc-(1->3)-alpha-D-Man-(1->2)-alpha-D-Man-(1->2)-alpha-D-Man-(1->3)-[alpha-D-Man-(1->2)-alpha-D-Man-(1->3)-[alpha-D-Man-(1->2)-alpha-D-Man-(1->6)]-alpha-D-Man-(1->6)]-beta-D-Man-(1->4)-beta-D-GlcNAc-(1->4)-alpha-D-GlcNAc-diphospho-di-trans,poly-cis-dolichol + a di-trans,poly-cis-dolichyl phosphate + H(+) [RHEA:30635]
Member: glucosylceramide beta-1,4-galactosyltransferase (EC 2.4.1.274). Genes: ENSEBUG00000003544.1 (A0A8C4NFD1)
  a beta-D-glucosyl-(1<->1')-N-acylsphing-4-enine + UDP-alpha-D-galactose = a beta-D-Gal-(1->4)-beta-D-Glc-(1<->1)-Cer(d18:1(4E)) + UDP + H(+) [RHEA:31495]
Member: protein O-mannose beta-1,4-N-acetylglucosaminyltransferase (EC 2.4.1.312). Genes: ENSEBUG00000000740.1 (A0A8C4N8M9)
  3-O-(alpha-D-mannosyl)-L-threonyl-[protein] + UDP-N-acetyl-alpha-D-glucosamine = 3-O-(N-acetyl-beta-D-glucosaminyl-(1->4)-alpha-D-mannosyl)-L-threonyl-[protein] + UDP + H(+) [RHEA:37663]
Member. Genes: ENSEBUG00000010729.1 (A0A8C4QLC7)
  3-O-[beta-D-Xyl-(1->4)-Rib-ol-P-Rib-ol-P-3-beta-D-GalNAc-(1->3)-beta-D-GlcNAc-(1->4)-(O-6-P-alpha-D-Man)]-Thr-[protein] + UDP-alpha-D-glucuronate = 3-O-[beta-D-GlcA-(1->3)-beta-D-Xyl-(1->4)-Rib-ol-P-Rib-ol-P-3-beta-D-GalNAc-(1->3)-beta-D-GlcNAc-(1->4)-(O-6-P-alpha-D-Man)]-Thr-[protein] + UDP + H(+) [RHEA:46860]
Member. Genes: ENSEBUG00000001114.1 (A0A8C4N4P4), ENSEBUG00000009610.1 (A0A8C4QGS0), ENSEBUG00000010975.1 (A0A8C4QMB8), ENSEBUG00000011325.1 (A0A8C4QR07), ENSEBUG00000015186.1 (A0A8C4R4K7)
  a ganglioside GM1 + GDP-beta-L-fucose = a ganglioside Fuc-GM1 + GDP + H(+) [RHEA:48292]
Member: type 1 galactoside alpha-(1,2)-fucosyltransferase (EC 2.4.1.69); type 2 galactoside alpha-(1,2)-fucosyltransferase (EC 2.4.1.344). Genes: ENSEBUG00000009476.1 (A0A8C4QGA0)
  a ganglioside GM1 + GDP-beta-L-fucose = a ganglioside Fuc-GM1 + GDP + H(+) [RHEA:48292]
  beta-D-galactosyl-(1->3)-N-acetyl-D-galactosamine + GDP-beta-L-fucose = alpha-L-fucosyl-(1->2)-beta-D-galactosyl-(1->3)-N-acetyl-D-galactosamine + GDP + H(+) [RHEA:62964]
  a beta-D-Gal-(1->3)-beta-D-GlcNAc-(1->3)-beta-D-Gal-(1->4)-beta-D-Glc-(1<->1')-Cer(d18:1(4E)) + GDP-beta-L-fucose = alpha-L-fucosyl-(1->2)- beta-D-galactosyl-(1->3)-N-acetyl-beta-D-glucosaminyl-(1->3)-beta-D-galactosyl-(1->4)-beta-D-glucosyl-(1<->1')-N-acylsphing-4-enine + GDP + H(+) [RHEA:32175]
  a ganglioside GA1 + GDP-beta-L-fucose = a ganglioside Fuc-GA1 + GDP + H(+) [RHEA:48320]
  a neolactoside nLc4Cer(d18:1(4E)) + GDP-beta-L-fucose = a neolactoside IV(2)-alpha-Fuc-nLc4Cer(d18:1(4E)) + GDP + H(+) [RHEA:48304]
  a beta-D-galactosyl-(1->4)-N-acetyl-beta-D-glucosaminyl derivative + GDP-beta-L-fucose = an alpha-L-Fuc-(1->2)-beta-D-Gal-(1->4)-beta-D-GlcNAc derivative + GDP + H(+) [RHEA:50668]
Member: ditrans,polycis-polyprenyl diphosphate synthase [(2E,6E)-farnesyl diphosphate specific] (EC 2.5.1.87). Genes: ENSEBUG00000015869.1 (A0A8C4RA74)
  n isopentenyl diphosphate + (2E,6E)-farnesyl diphosphate = a di-trans,poly-cis-polyprenyl diphosphate + n diphosphate [RHEA:53008]
Member: 4-galactosyl-N-acetylglucosaminide 3-alpha-L-fucosyltransferase (EC 2.4.1.152); 3-galactosyl-N-acetylglucosaminide 4-alpha-L-fucosyltransferase (EC 2.4.1.65). Genes: ENSEBUG00000003779.1 (A0A8C4NK92)
  an N-acetyl-alpha-neuraminyl-(2->3)-beta-D-galactosyl-(1->4)-N-acetyl-beta-D-glucosaminyl derivative + GDP-beta-L-fucose = an alpha-Neu5Ac-(2->3)-beta-D-Gal-(1->4)-[alpha-L-Fuc-(1->3)]-beta-D-GlcNAc derivative + GDP + H(+) [RHEA:56076]
  a beta-D-galactosyl-(1->4)-N-acetyl-beta-D-glucosaminyl derivative + GDP-beta-L-fucose = a beta-D-galactosyl-(1->4)-[alpha-L-fucosyl-(1->3)]-N-acetyl-beta-D-glucosaminyl derivative + GDP + H(+) [RHEA:14257]
  an alpha-Neu5Ac-(2->3)-beta-D-Gal-(1->4)-beta-D-GlcNAc-(1->3)-beta-D-Gal-(1->4)-[alpha-L-Fuc-(1->3)]-beta-D-GlcNAc derivative + GDP-beta-L-fucose = an alpha-Neu5Ac-(2->3)-beta-D-Gal-(1->4)-[alpha-L-Fuc-(1->3)]-beta-D-GlcNAc-(1->3)-beta-D-Gal-(1->4)-[alpha-L-Fuc-(1->3)]-beta-D-GlcNAc derivative + GDP + H(+) [RHEA:52864]
  beta-D-galactosyl-(1->4)-N-acetyl-D-glucosamine + GDP-beta-L-fucose = beta-D-galactosyl-(1->4)-[alpha-L-fucosyl-(1->3)]-N-acetyl-D-glucosamine + GDP + H(+) [RHEA:62824]
  a beta-D-galactosyl-(1->3)-N-acetyl-beta-D-glucosaminyl derivative + GDP-beta-L-fucose = a beta-D-galactosyl-(1->3)-[alpha-L-fucosyl-(1->4)]-N-acetyl-beta-D-glucosaminyl derivative + GDP + H(+) [RHEA:23628]
  an alpha-Neu5Ac-(2->3)-beta-D-Gal-(1->3)-D-GlcNAc derivative + GDP-beta-L-fucose = an alpha-Neu5Ac-(2->3)-beta-D-Gal-(1->3)-[alpha-L-Fuc-(1->4)]-beta-D-GlcNAc derivative + GDP + H(+) [RHEA:62904]
Member. Genes: ENSEBUG00000008388.1 (A0A8C4QCE6)
  N(4)-(alpha-D-Man-(1->2)-alpha-D-Man-(1->2)-alpha-D-Man-(1->3)-[alpha-D-Man-(1->2)-alpha-D-Man-(1->3)-[alpha-D-Man-(1->2)-alpha-D-Man-(1->6)]-alpha-D-Man-(1->6)]-beta-D-Man-(1->4)-beta-D-GlcNAc-(1->4)-beta-D-GlcNAc)-L-asparaginyl-[protein] (N-glucan mannose isomer 9A1,2,3B1,2,3) + UDP-alpha-D-glucose = N(4)-(alpha-D-Glc-(1->3)-alpha-D-Man-(1->2)-alpha-D-Man-(1->2)-alpha-D-Man-(1->3)-[alpha-D-Man-(1->2)-alpha-D-Man-(1->3)-[alpha-D-Man-(1->2)-alpha-D-Man-(1->6)]-alpha-D-Man-(1->6)]-beta-D-Man-(1->4)-beta-D-GlcNAc-(1->4)-beta-D-GlcNAc)-L-asparaginyl-[protein] + UDP + H(+) [RHEA:61304]
Member: peptide-O-fucosyltransferase (EC 2.4.1.221). Genes: ENSEBUG00000014528.1 (A0A8C4R3H4), ENSEBUG00000016023.1 (A0A8C4R7G7)
  L-seryl-[protein] + GDP-beta-L-fucose = 3-O-(alpha-L-fucosyl)-L-seryl-[protein] + GDP + H(+) [RHEA:63644]
  L-threonyl-[protein] + GDP-beta-L-fucose = 3-O-(alpha-L-fucosyl)-L-threonyl-[protein] + GDP + H(+) [RHEA:70491]
Member: peptide-O-fucosyltransferase (EC 2.4.1.221). Genes: ENSEBUG00000014063.1 (A0A8C4QZC0)
  L-threonyl-[protein] + GDP-beta-L-fucose = 3-O-(alpha-L-fucosyl)-L-threonyl-[protein] + GDP + H(+) [RHEA:70491]
  L-seryl-[protein] + GDP-beta-L-fucose = 3-O-(alpha-L-fucosyl)-L-seryl-[protein] + GDP + H(+) [RHEA:63644]
Member: polyprenal reductase (EC 1.3.1.94); 3-oxo-5alpha-steroid 4-dehydrogenase (NADP(+)) (EC 1.3.1.22). Genes: ENSEBUG00000014756.1 (A0A8C4R1X4)
  a di-trans,poly-cis-dolichal + NADP(+) = a di-trans,poly-cis-polyprenal + NADPH + H(+) [RHEA:80727]
  17beta-hydroxy-5alpha-androstan-3-one + NADP(+) = testosterone + NADPH + H(+) [RHEA:50820]
  a 3-oxo-5alpha-steroid + NADP(+) = a 3-oxo-Delta(4)-steroid + NADPH + H(+) [RHEA:54384]
Member: polyprenal reductase (EC 1.3.1.94); 3-oxo-5alpha-steroid 4-dehydrogenase (NADP(+)) (EC 1.3.1.22). Genes: ENSEBUG00000014756.1 (A0A8C4R4D2)
  a di-trans,poly-cis-dolichal + NADP(+) = a di-trans,poly-cis-polyprenal + NADPH + H(+) [RHEA:80727]
  17beta-hydroxy-5alpha-androstan-3-one + NADP(+) = testosterone + NADPH + H(+) [RHEA:50820]
  a 3-oxo-5alpha-steroid + NADP(+) = a 3-oxo-Delta(4)-steroid + NADPH + H(+) [RHEA:54384]
  androst-4-ene-3,17-dione + NADPH + H(+) = 5alpha-androstan-3,17-dione + NADP(+) [RHEA:50816]
Other members. Genes: ENSEBUG00000001049.1 (A0A8C4N5D2), ENSEBUG00000002140.1 (A0A8C4N6F7), ENSEBUG00000002136.1 (A0A8C4N874), ENSEBUG00000002783.1 (A0A8C4NB79), ENSEBUG00000001212.1 (A0A8C4NDJ9), ENSEBUG00000003987.1 (A0A8C4NFG1), ENSEBUG00000004987.1 (A0A8C4NJF3), ENSEBUG00000002485.1 (A0A8C4PXR3), ENSEBUG00000004667.1 (A0A8C4PZH3), GALNT10 (A0A8C4PZS4), ENSEBUG00000005561.1 (A0A8C4Q1R1), ENSEBUG00000006067.1 (A0A8C4Q3M1), ENSEBUG00000007144.1 (A0A8C4Q7B9), ENSEBUG00000008080.1 (A0A8C4QAW9), ENSEBUG00000008115.1 (A0A8C4QC46), ENSEBUG00000008523.1 (A0A8C4QCT3), ENSEBUG00000008795.1 (A0A8C4QE13), ENSEBUG00000008524.1 (A0A8C4QE42), ENSEBUG00000009781.1 (A0A8C4QJI1), ENSEBUG00000010524.1 (A0A8C4QK88), ENSEBUG00000012709.1 (A0A8C4QUC7), ENSEBUG00000013588.1 (A0A8C4QXF0), ENSEBUG00000012828.1 (A0A8C4QXI0), ENSEBUG00000014207.1 (A0A8C4QZV6), ENSEBUG00000014892.1 (A0A8C4R4B7), ENSEBUG00000015782.1 (A0A8C4R5I0), ENSEBUG00000016550.1 (A0A8C4R8T9), ENSEBUG00000016799.1 (A0A8C4RCL4), ENSEBUG00000006956.1 (A0A8C4WTW3), ENSEBUG00000008510.1 (A0A8C4WVD6), ENSEBUG00000009005.1 (A0A8C4WVR8), ENSEBUG00000012579.1 (A0A8C4WYK1), ENSEBUG00000013268.1 (A0A8C4WZE7)
